Pathway: Valine, leucine and isoleucine biosynthesis - Enterococcus montenegrensis
KEGG pathway ems00290
Organism: Enterococcus montenegrensis (Prokaryotes > Bacteria > Bacilli > Enterococcus)
Projected from a reference pathway through KEGG orthologs, so not all of it need apply to this organism.
Only part of this genome's gene assignments is listed here.
Class: Metabolism > Amino acid metabolism

Valine/isoleucine biosynthesis, pyruvate => valine / 2-oxobutanoate => isoleucine (module M00019, complete in this genome):
1) Pyruvate => (S)-2-Acetolactate. (S)-2-Acetolactate + CO2 <=> 2 Pyruvate (R00226, EC 2.2.1.6). Catalysed by acetolactate synthase I/II/III large subunit: alsS (P3T75_06540), ilvB (P3T75_08070); acetolactate synthase I/III small subunit: ilvN (P3T75_08065).
2) (S)-2-Acetolactate <=> 3-Hydroxy-3-methyl-2-oxobutanoic acid (R05071, EC 1.1.1.86). Catalysed by ketol-acid reductoisomerase: ilvC (P3T75_08060).
3) 3-Hydroxy-3-methyl-2-oxobutanoic acid <=> (R)-2,3-Dihydroxy-3-methylbutanoate. (R)-2,3-Dihydroxy-3-methylbutanoate + NADP+ <=> 3-Hydroxy-3-methyl-2-oxobutanoic acid + NADPH + H+ (R04440, EC 1.1.1.86). Catalysed by ketol-acid reductoisomerase: ilvC.
* Alternative to steps 2-3: (S)-2-Acetolactate => (R)-2,3-Dihydroxy-3-methylbutanoate. (R)-2,3-Dihydroxy-3-methylbutanoate + NADP+ <=> (S)-2-Acetolactate + NADPH + H+ (R04439, EC 1.1.1.86). Catalysed by ketol-acid reductoisomerase: ilvC.
4) (R)-2,3-Dihydroxy-3-methylbutanoate => 3-Methyl-2-oxobutanoic acid. (R)-2,3-Dihydroxy-3-methylbutanoate <=> 3-Methyl-2-oxobutanoic acid + H2O (R04441, EC 4.2.1.9). Catalysed by dihydroxy-acid dehydratase: ilvD (P3T75_08075).
5) 3-Methyl-2-oxobutanoic acid => L-Valine. L-Valine + 2-Oxoglutarate <=> 3-Methyl-2-oxobutanoic acid + L-Glutamate (R01214, EC 2.6.1.42). Catalysed by branched-chain amino acid aminotransferase: P3T75_04230.
6) New starting compound: 2-Oxobutanoate => (S)-2-Aceto-2-hydroxybutanoate. Pyruvate + 2-Oxobutanoate <=> (S)-2-Aceto-2-hydroxybutanoate + CO2 (R08648, EC 2.2.1.6). Catalysed by acetolactate synthase I/II/III large subunit: alsS, ilvB; acetolactate synthase I/III small subunit: ilvN.
7) (S)-2-Aceto-2-hydroxybutanoate <=> (R)-3-Hydroxy-3-methyl-2-oxopentanoate (R05069, EC 1.1.1.86). Catalysed by ketol-acid reductoisomerase: ilvC.
8) (R)-3-Hydroxy-3-methyl-2-oxopentanoate <=> (R)-2,3-Dihydroxy-3-methylpentanoate. (R)-2,3-Dihydroxy-3-methylpentanoate + NADP+ <=> (R)-3-Hydroxy-3-methyl-2-oxopentanoate + NADPH + H+ (R05068, EC 1.1.1.86). Catalysed by ketol-acid reductoisomerase: ilvC.
9) (R)-2,3-Dihydroxy-3-methylpentanoate => (S)-3-Methyl-2-oxopentanoic acid. (R)-2,3-Dihydroxy-3-methylpentanoate <=> (S)-3-Methyl-2-oxopentanoic acid + H2O (R05070, EC 4.2.1.9). Catalysed by dihydroxy-acid dehydratase: ilvD.
10) (S)-3-Methyl-2-oxopentanoic acid => L-Isoleucine. L-Isoleucine + 2-Oxoglutarate <=> (S)-3-Methyl-2-oxopentanoic acid + L-Glutamate (R02199, EC 2.6.1.42). Catalysed by branched-chain amino acid aminotransferase: P3T75_04230.

Leucine biosynthesis, 2-oxoisovalerate => 2-oxoisocaproate (module M00432, complete in this genome):
1) 3-Methyl-2-oxobutanoic acid + Acetyl-CoA => alpha-Isopropylmalate. alpha-Isopropylmalate + CoA <=> Acetyl-CoA + 3-Methyl-2-oxobutanoic acid + H2O (R01213, EC 2.3.3.13). Catalysed by 2-isopropylmalate synthase: P3T75_02345.
2) alpha-Isopropylmalate <=> (2R,3S)-3-Isopropylmalate. alpha-Isopropylmalate <=> 2-Isopropylmaleate + H2O (R03968, EC 4.2.1.33). Catalysed by 3-isopropylmalate/(R)-2-methylmalate dehydratase large subunit: leuC (P3T75_02355); 3-isopropylmalate/(R)-2-methylmalate dehydratase small subunit: leuD (P3T75_02360). Then: (2R,3S)-3-Isopropylmalate <=> 2-Isopropylmaleate + H2O (R04001, EC 4.2.1.33). Catalysed by 3-isopropylmalate/(R)-2-methylmalate dehydratase large subunit: leuC; 3-isopropylmalate/(R)-2-methylmalate dehydratase small subunit: leuD.
3) (2R,3S)-3-Isopropylmalate => 4-Methyl-2-oxopentanoate. (2R,3S)-3-Isopropylmalate + NAD+ <=> (2S)-2-Isopropyl-3-oxosuccinate + NADH + H+ (R04426, EC 1.1.1.85). Catalysed by 3-isopropylmalate dehydrogenase: leuB (P3T75_02350). Then: 4-Methyl-2-oxopentanoate + CO2 <=> (2S)-2-Isopropyl-3-oxosuccinate (R01652). Non-enzymatic.

Isoleucine biosynthesis, pyruvate => 2-oxobutanoate (module M00535, partly present):
1) Pyruvate => (R)-2-Methylmalate. Reaction R07399.
2) (R)-2-Methylmalate => 2-Methylmaleate. (R)-2-Methylmalate <=> 2-Methylmaleate + H2O (R03896, EC 4.2.1.35). Catalysed by 3-isopropylmalate/(R)-2-methylmalate dehydratase large subunit: leuC; 3-isopropylmalate/(R)-2-methylmalate dehydratase small subunit: leuD.
3) 2-Methylmaleate => D-erythro-3-Methylmalate. 2-Methylmaleate + H2O <=> D-erythro-3-Methylmalate (R03898, EC 4.2.1.35). Catalysed by 3-isopropylmalate/(R)-2-methylmalate dehydratase large subunit: leuC; 3-isopropylmalate/(R)-2-methylmalate dehydratase small subunit: leuD.
4) D-erythro-3-Methylmalate => 2-Oxobutanoate. 2-Oxobutanoate + CO2 + NADH + H+ <=> D-erythro-3-Methylmalate + NAD+ (R00994, EC 1.1.1.85). Catalysed by 3-isopropylmalate dehydrogenase: leuB.

Further reactions:
* L-Threonine => 2-Oxobutanoate. L-Threonine <=> 2-Oxobutanoate + Ammonia (R00996, EC 4.3.1.19). Catalysed by threonine dehydratase: ilvA (P3T75_08055), P3T75_09445.
* 3-Methyl-2-oxobutanoic acid <=> L-Valine. L-Valine + Pyruvate <=> 3-Methyl-2-oxobutanoic acid + L-Alanine (R01215, EC 2.6.1.66). Catalysed by alanine-synthesizing transaminase: P3T75_05585.
* L-Leucine <=> 4-Methyl-2-oxopentanoate. L-Leucine + 2-Oxoglutarate <=> 4-Methyl-2-oxopentanoate + L-Glutamate (R01090, EC 2.6.1.42). Catalysed by branched-chain amino acid aminotransferase: P3T75_04230.

Modules complete in this genome:
* Valine/isoleucine biosynthesis, pyruvate => valine / 2-oxobutanoate => isoleucine (M00019)
* Isoleucine biosynthesis, threonine => 2-oxobutanoate => isoleucine (M00570)
* Leucine biosynthesis, 2-oxoisovalerate => 2-oxoisocaproate (M00432)
